ternatin C5 biosynthesis

Organism: Solanum tuberosum
Source: PotatoCyc table of 20230103 (computationally predicted pathway/genome database)

Reactions in order:
1. delphinidin-3-O-β-D-glucoside + malonyl-CoA => delphinidin 3-O-(6''-O-malonyl)-β-glucoside + coenzyme A (EC 2.3.1.171; RXN-8206)
   enzyme: delphinidin 3-O-glucoside 6\"-O-malonyltransferase, encoded by Soltu.DM.10G004600
2. UDP-α-D-glucose + delphinidin 3-O-(6''-O-malonyl)-β-glucoside => delphinidin-3-O-(6''-O-malonyl)-β-glucoside-3'-O-β-glucoside + UDP + H+ (EC 2.4.1.249; RXN-8208)
   no enzyme is linked to this step in the database
3. UDP-α-D-glucose + delphinidin-3-O-(6''-O-malonyl)-β-glucoside-3'-O-β-glucoside => ternatin C5 + UDP + H+ (EC 2.4.1.249; RXN-8209)
   no enzyme is linked to this step in the database

Genes (1): Soltu.DM.10G004600

Identifier: PWY-5295
Pathway class: Anthocyanin Biosynthesis
Linked pathways: delphinidin-3-O-β-D-glucoside -> anthocyanin biosynthesis (delphinidin 3-O-glucoside)
Expected taxonomic range: Magnoliopsida
Expected taxonomic range: Magnoliopsida
References: PMID 8991946, 12482461, 9834153, 14568080, 8588867, 16887235, 12481098, 12857844

Summary (from the reference record of this pathway):
General background: Ternatins are a group of 15 polyacetylated delphinidin glucosides that confer blue color to the petals of butterfly pea (Clitoria ternatea). The general structure of ternatins consists of malonylated delphinidin 3,3',5'-triglucosides having 3',5'-side chains with alternating D-glucose and p-coumaric acid units of varying lengths [PMID 8991946] [PMID 12482461]. Ternatins are categorized into three major groups, the A, B and D series that are characterized by either two D-glucose attached to the 3' and 5' position of the B-ring (A-series), a D-glucose and an acylated (p-coumaric acid) glucose chain (B-series) or two acylated glucose units (D-series) affixed to this position [PMID 9834153]. The variation of flower color depends on the chemical composition of the involved anthocyanins. Blue flower color changes to red-purple flowers in the Labiatae (compare shisonin biosynthesis, salvianin biosynthesis) when the backbone structure (peonidin to pelargonidin) and the length of acylated glucoside chains change. Similar to this blue flower color of butterfly-pea changes to other hues, such as mauve and white because of the lack of ternatins that contain acylated glucose units and an overall decreased content of anthocyanins [PMID 14568080]. There is some confusion in the literature with regard to the general compound name since ternatin is also commonly used to refer to a flavone (ternatin) that has been isolated from Egletes viscosa of the sunflower family [PMID 8588867] in contrast to the same named anthocyanidin compound (this pathway) isolated from species of the bean family. Ternatins are usually very stable in aqueous solutions. Because of this stability the flower pigment is traditionally utilized in Southeast Asia as food colorant [PMID 9834153] [PMID 8991946]. About the pathway: The simplest ternatin is ternatin C5 (this pathway) that is the starting point for the formation of the most complex ternatin, i.e. ternatin A1 and its intermediates. Ternatin A1 is formed through a series of acylation (four steps) and glucosylation (four steps) starting with the acylation with p-coumaric acid of ternatin C5 [PMID 9834153]. However, the actual sequence and corresponding enzymes of this pathway remain to be characterized. It has been proposed that the biosynthesis of ternatin C5 may occur by acylation with malonic acid of preternatin C5. Preternatins are triglucosylated delphinidins bearing no alphatic or aromatic acyl groups [PMID 9834153]. However, it could be shown that the malonation of delphinidin 3-O-glucoside catalyzed by the anthocyanidin 3-O-glucoside-6''-O-malonyltransferase (3MAT) precedes the 3' and 5'-O-glucosylation of the B-ring [PMID 16887235]. Other 3MAT's isolated from species of the Compositae [PMID 12481098] have been shown to have high affinities for delphinidin 3-O-glucoside although their malonylated products are not found in this species. The characteristic glucosylation pattern of ternatins, the 3,3',5'-triglucosylated delphinidin is formed by the catalytic activity of 3' and 5'-position specific glucosyltransferases thought to be involved in the early biosynthetic pathway of ternatins following the 6''-O-malonysation of the delphinidin 3-O-glucoside. A 3'-O-specific glucosyltransferase has also been isolated from Gentiana [PMID 12857844] involved in the formation of gentiodelphin that differs from ternatin e.g. by attached caffeic acid units instead of p-coumaric acid units.
